A KEGG organism pathway
Organism: Natrinema longum (Prokaryotes > Archaea > Methanobacteriota > Natrinema)
Derived from the reference map by orthology, which does not show that the pathway is active here.

Reaction sequence 1:
1. L-Aspartate => 4-Phospho-L-aspartate. ATP + L-Aspartate <=> ADP + 4-Phospho-L-aspartate (R00480, EC 2.7.2.4). Catalysed by aspartate kinase: J0X27_06050.
2. 4-Phospho-L-aspartate => L-Aspartate 4-semialdehyde. L-Aspartate 4-semialdehyde + Orthophosphate + NADP+ <=> 4-Phospho-L-aspartate + NADPH + H+ (R02291, EC 1.2.1.11). Catalysed by aspartate-semialdehyde dehydrogenase: asd (J0X27_15080).
3. L-Aspartate 4-semialdehyde <=> L-Homoserine. L-Homoserine + NAD+ <=> L-Aspartate 4-semialdehyde + NADH + H+ (R01773, EC 1.1.1.3). Catalysed by homoserine dehydrogenase: J0X27_13310. Alternatively: L-Homoserine + NADP+ <=> L-Aspartate 4-semialdehyde + NADPH + H+ (R01775, EC 1.1.1.3). Catalysed by homoserine dehydrogenase: J0X27_13310.
4. L-Homoserine => O-Phospho-L-homoserine. ATP + L-Homoserine <=> ADP + O-Phospho-L-homoserine (R01771, EC 2.7.1.39). Catalysed by homoserine kinase: J0X27_07005.
5. O-Phospho-L-homoserine => L-Threonine. O-Phospho-L-homoserine + H2O <=> L-Threonine + Orthophosphate (R01466, EC 4.2.3.1). Catalysed by threonine synthase: J0X27_05135, J0X27_11085, J0X27_13065.

Reaction sequence 2:
1. Glycine + Lipoylprotein <=> [Protein]-S8-aminomethyldihydrolipoyllysine + CO2 (R03425, EC 1.4.4.2). Catalysed by glycine cleavage system P protein (glycine dehydrogenase) subunit 1: gcvPA (J0X27_00105); glycine cleavage system P protein (glycine dehydrogenase) subunit 2: gcvPB (J0X27_00100).
2. [Protein]-S8-aminomethyldihydrolipoyllysine + Tetrahydrofolate <=> Dihydrolipoylprotein + 5,10-Methylenetetrahydrofolate + Ammonia (R04125, EC 2.1.2.10). Catalysed by glycine cleavage system T protein (aminomethyltransferase): gcvT (J0X27_00175), J0X27_06905.
3. Dihydrolipoylprotein => Lipoylprotein. Dihydrolipoylprotein + NAD+ <=> Lipoylprotein + NADH + H+ (R03815, EC 1.8.1.4). Catalysed by dihydrolipoyl dehydrogenase: lpdA (J0X27_07820).
4. From the substrate of step 2: Glycine + Tetrahydrofolate => Ammonia + 5,10-Methylenetetrahydrofolate. Glycine + Tetrahydrofolate + NAD+ <=> 5,10-Methylenetetrahydrofolate + Ammonia + CO2 + NADH + H+ (R01221, EC 1.4.1.27). Catalysed by glycine cleavage system P protein (glycine dehydrogenase) subunit 1: gcvPA; glycine cleavage system P protein (glycine dehydrogenase) subunit 2: gcvPB; dihydrolipoyl dehydrogenase: lpdA; glycine cleavage system T protein (aminomethyltransferase): gcvT, J0X27_06905; glycine cleavage system H protein: gcvH (J0X27_00180).

Reaction sequence 3 (genes listed for only part of it):
1. 3-Phospho-D-glycerate <=> 3-Phosphonooxypyruvate. 3-Phospho-D-glycerate + NAD+ <=> 3-Phosphonooxypyruvate + NADH + H+ (R01513, EC 1.1.1.95). Catalysed by D-3-phosphoglycerate dehydrogenase / 2-oxoglutarate reductase: J0X27_09605.
2. 3-Phosphonooxypyruvate <=> O-Phospho-L-serine. Reaction R04173. No gene is listed for this step.
3. O-Phospho-L-serine => L-Serine. O-Phospho-L-serine + H2O <=> L-Serine + Orthophosphate (R00582, EC 3.1.3.3). Catalysed by phosphoserine phosphatase: serB (J0X27_09620).

Further reactions:
- L-Aspartate 4-semialdehyde => L-2,4-Diaminobutanoate. L-Glutamate + L-Aspartate 4-semialdehyde <=> 2-Oxoglutarate + L-2,4-Diaminobutanoate (R06977, EC 2.6.1.76). Catalysed by diaminobutyrate-2-oxoglutarate transaminase: J0X27_05265, J0X27_13590.
- Glycine <=> L-Serine. 5,10-Methylenetetrahydrofolate + Glycine + H2O <=> Tetrahydrofolate + L-Serine (R00945, EC 2.1.2.1). Catalysed by glycine hydroxymethyltransferase: J0X27_02700.
- L-Serine => Pyruvate. L-Serine <=> Pyruvate + Ammonia (R00220, EC 4.3.1.19). Catalysed by threonine dehydratase: J0X27_13530, J0X27_13685, J0X27_14930.
- Ectoine => N(alpha)-Acetyl-L-2,4-diaminobutyrate. Ectoine + H2O <=> N(alpha)-Acetyl-L-2,4-diaminobutyrate (R09800, EC 3.5.4.44). Catalysed by ectoine hydrolase: J0X27_13500.
- 5-Hydroxyectoine <=> (2S,3S)-2-Acetamido-3-hydroxy-4-aminobutyrate. 5-Hydroxyectoine + H2O <=> (2S,3S)-2-Acetamido-3-hydroxy-4-aminobutyrate (R13638, EC 3.5.4.44). Catalysed by ectoine hydrolase: J0X27_13500.
- L-Threonine <=> Glycine. L-Threonine <=> Glycine + Acetaldehyde (R00751, EC 4.1.2.48). Catalysed by threonine aldolase: J0X27_10965.
- Glycine <=> Glyoxylate. Glycine + 2-Oxoglutarate <=> Glyoxylate + L-Glutamate (R00372, EC 2.6.1.44). Catalysed by alanine-glyoxylate transaminase / serine-glyoxylate transaminase / serine-pyruvate transaminase: J0X27_00870.
- Glycine <=> L-Allothreonine. L-Allothreonine <=> Glycine + Acetaldehyde (R06171, EC 4.1.2.48). Catalysed by threonine aldolase: J0X27_10965.
- L-Threonine => 2-Oxobutanoate. L-Threonine <=> 2-Oxobutanoate + Ammonia (R00996, EC 4.3.1.19). Catalysed by threonine dehydratase: J0X27_13530, J0X27_13685, J0X27_14930.
- L-Serine <=> Hydroxypyruvate. L-Serine + Pyruvate <=> Hydroxypyruvate + L-Alanine (R00585, EC 2.6.1.51). Catalysed by alanine-glyoxylate transaminase / serine-glyoxylate transaminase / serine-pyruvate transaminase: J0X27_00870.
- L-Serine <=> Glycine. L-Serine + Glyoxylate <=> Hydroxypyruvate + Glycine (R00588, EC 2.6.1.45). Catalysed by alanine-glyoxylate transaminase / serine-glyoxylate transaminase / serine-pyruvate transaminase: J0X27_00870.
- L-Serine => L-Tryptophan. L-Serine + Indoleglycerol phosphate <=> L-Tryptophan + D-Glyceraldehyde 3-phosphate + H2O (R02722, EC 4.2.1.20). Catalysed by tryptophan synthase alpha chain: J0X27_10765; tryptophan synthase beta chain: trpB (J0X27_05495), trpB (J0X27_10760).
- D-Glycerate => 2-Phospho-D-glycerate. D-Glycerate + ATP <=> 2-Phospho-D-glycerate + ADP (R08572, EC 2.7.1.165). Catalysed by glycerate 2-kinase: J0X27_07320.
- 2-Phospho-D-glycerate <=> 3-Phospho-D-glycerate (R01518, EC 5.4.2.12). Catalysed by 2,3-bisphosphoglycerate-independent phosphoglycerate mutase: J0X27_17310.

This pathway is Glycine, serine and threonine metabolism - Natrinema longum.
KEGG pathway hlo00260
Class: Metabolism > Amino acid metabolism

Modules complete in this genome:
- Threonine biosynthesis, aspartate => homoserine => threonine (M00018)
- Glycine cleavage system (M00621)
